Organism: Heterodermia speciosa. Proteins placed by automatic annotation (unreviewed entries).

Member: 2-(3-amino-3-carboxypropyl)histidine synthase (EC 2.5.1.108). Genes: DPH1 (HETSPECPRED_005021, A0A8H3FJU7)
  L-histidyl-[translation elongation factor 2] + S-adenosyl-L-methionine = 2-[(3S)-amino-3-carboxypropyl]-L-histidyl-[translation elongation factor 2] + S-methyl-5'-thioadenosine + H(+) [RHEA:36783]
Member: diphthine methyl ester synthase (EC 2.1.1.314). Genes: DPH5 (HETSPECPRED_004841, A0A8H3HW80)
  2-[(3S)-amino-3-carboxypropyl]-L-histidyl-[translation elongation factor 2] + 4 S-adenosyl-L-methionine = diphthine methyl ester-[translation elongation factor 2] + 4 S-adenosyl-L-homocysteine + 3 H(+) [RHEA:42652]
Member. Genes: DPH3 (HETSPECPRED_006493, A0A8H3FTI8)
  [3Fe-4S](1+)-[protein] + Fe(2+)-[Dph3] = [3Fe-4S](0)-[protein] + Fe(3+)-[Dph3] [RHEA:71235]
  2 [3Fe-4S](0)-[protein] + 2 Fe(2+)-[Dph3] + NADH = 2 [4Fe-4S](1+)-[protein] + 2 [Dph3] + NAD(+) + H(+) [RHEA:71239]
Other members. Genes: DPH2 (HETSPECPRED_006128, A0A8H3EGV4)

Pathway: peptidyl-diphthamide biosynthesis (protein modification) in Heterodermia speciosa.
